Glyoxylate and dicarboxylate metabolism in unclassified Christensenellaceae-Catabacteriaceae (metagenomic species pangenome msp_1094)
Subsystem of Gut microbiome atlas model msp_1094, a genome-scale metabolic model of unclassified Christensenellaceae-Catabacteriaceae (metagenomic species pangenome msp_1094). It holds 9 reactions.
The model file names no subsystems; reactions are grouped by the subsystem or pathway that their identifiers have in BiGG, VMH, KEGG or MetaCyc, so a group may be only a fragment of its pathway.

1. glycine synthase (rxn00908), EC 2.1.2.10
   NAD + Glycine + Tetrahydrofolate <-> NADH + CO2 + NH3 + 5-10-Methylenetetrahydrofolate  (cytosol)

2. glycolaldehyde:NAD+ oxidoreductase (rxn00979), EC 1.2.1.21
   H2O + NAD + Glycolaldehyde -> NADH + 2 H+ + Glycolate  (cytosol)

3. (S)-2-Hydroxy-acid:oxygen 2-oxidoreductase (rxn00333), EC 1.1.3.15
   O2 + Glycolate -> H2O2 + Glyoxalate  (cytosol)

4. Glycolate:NADP+ oxidoreductase (rxn00324), EC 1.1.1.79, 1.1.1.26
   NADPH + Glyoxalate + H+ -> NADP + Glycolate  (cytosol)

5. Glycolate:NAD+ oxidoreductase (rxn00512), EC 1.1.1.26, 1.1.1.29
   NADH + Glyoxalate + H+ -> NAD + Glycolate  (cytosol)

6. 2-Phosphoglycolate phosphohydrolase (rxn00980), EC 3.1.3.18
   H2O + 2-Phosphoglycolate -> Phosphate + H+ + Glycolate  (cytosol)

7. (R)-Glycerate:NAD+ oxidoreductase (rxn01280), EC 1.1.1.60
   NADH + H+ + Tartronate semialdehyde -> NAD + Glycerate  (cytosol)

8. (R)-Glycerate:NADP+ oxidoreductase (rxn01281), EC 1.1.1.60
   NADPH + H+ + Tartronate semialdehyde -> NADP + Glycerate  (cytosol)

9. L-Glutamate:ferredoxin oxidoreductase (transaminating) (rxn12822), EC 1.4.7.1
   2-Oxoglutarate + L-Glutamine + 2 H+ + 2 Reducedferredoxin -> 2 L-Glutamate + 2 Oxidizedferredoxin  (cytosol)